Organism: Solanum tuberosum
Source: PlantRegMap
Method: promoter motif matches that lie in conserved elements or pass the FunTFBS conservation filter

Targets with a functional binding site (FunTFBS) (2):
PGSC0003DMG400018933, PGSC0003DMG400004062

Targets with a motif in a conserved element (33):
PGSC0003DMG400000957, PGSC0003DMG400008142, PGSC0003DMG400042837, PGSC0003DMG400008887, PGSC0003DMG402008909, PGSC0003DMG400029690, PGSC0003DMG401008909, PGSC0003DMG400011524, PGSC0003DMG400003304, PGSC0003DMG400017497, PGSC0003DMG400022914, PGSC0003DMG400016939, PGSC0003DMG400010616, PGSC0003DMG401000020, PGSC0003DMG400011383, PGSC0003DMG400014174, PGSC0003DMG400009888, PGSC0003DMG400029416, PGSC0003DMG401018664, PGSC0003DMG400027889, PGSC0003DMG400015650, PGSC0003DMG400025630, PGSC0003DMG400019600, PGSC0003DMG400005976, PGSC0003DMG400017233,
PGSC0003DMG400025261, PGSC0003DMG400009806, PGSC0003DMG402011526, PGSC0003DMG400037371, PGSC0003DMG400003639, PGSC0003DMG400024808, PGSC0003DMG400023632, PGSC0003DMG400027426

Regulon: PGSC0003DMG400032817 targets
